Glycolysis in Streptomyces himalayensis subsp. aureolus

Class: Carbohydrate degradation. Proteins placed by automatic annotation (unreviewed entries).

Sub-pathway: D-glyceraldehyde 3-phosphate and glycerone phosphate from D-glucose
Step 2 of 4: glucose-6-phosphate isomerase (EC 5.3.1.9). Genes: pgi (H1V43_00910, A0A7W2CVR4)
  alpha-D-glucose 6-phosphate = beta-D-fructose 6-phosphate [RHEA:11816]
Step 3 of 4: diphosphate--fructose-6-phosphate 1-phosphotransferase (EC 2.7.1.90). Genes: pfp (H1V43_01950, A0A7W2HDV2)
  beta-D-fructose 6-phosphate + diphosphate = beta-D-fructose 1,6-bisphosphate + phosphate + H(+) [RHEA:13613]
Step 3 of 4: 6-phosphofructokinase (EC 2.7.1.11). Genes: pfkA (H1V43_15005, A0A7W2HG63), pfkA (H1V43_28615, A0A7W2HIN8)
  beta-D-fructose 6-phosphate + ATP = beta-D-fructose 1,6-bisphosphate + ADP + H(+) [RHEA:16109]
Step 4 of 4: fructose-bisphosphate aldolase (EC 4.1.2.13). Genes: fbaA (H1V43_05900, A0A7W2CXK6)
  beta-D-fructose 1,6-bisphosphate = D-glyceraldehyde 3-phosphate + dihydroxyacetone phosphate [RHEA:14729]

Sub-pathway: D-glyceraldehyde 3-phosphate from glycerone phosphate
Step 1 of 1: triose-phosphate isomerase (EC 5.3.1.1). Genes: tpiA (H1V43_00930, A0A7W2HDJ1), H1V43_16925 (A0A7W2HGS1)
  D-glyceraldehyde 3-phosphate = dihydroxyacetone phosphate [RHEA:18585]

Sub-pathway: pyruvate from D-glyceraldehyde 3-phosphate
Step 2 of 5: phosphoglycerate kinase (EC 2.7.2.3). Genes: pgk (H1V43_00935, A0A7W2HDV1)
  (2R)-3-phosphoglycerate + ATP = (2R)-3-phospho-glyceroyl phosphate + ADP [RHEA:14801]
Step 3 of 5: phosphoglycerate mutase (2,3-diphosphoglycerate-dependent) (EC 5.4.2.11); phosphoglycerate mutase (2,3-diphosphoglycerate-independent) (EC 5.4.2.12). Genes: gpmA (H1V43_31785, A0A7W2HJ81)
  (2R)-2-phosphoglycerate = (2R)-3-phosphoglycerate [RHEA:15901]
Step 4 of 5: phosphopyruvate hydratase (EC 4.2.1.11). Genes: eno (H1V43_28845, A0A7W2D6B0), eno (H1V43_29395, A0A7W2HIT1)
  (2R)-2-phosphoglycerate = phosphoenolpyruvate + H2O [RHEA:10164]
Step 5 of 5: pyruvate kinase (EC 2.7.1.40). Genes: pyk (H1V43_01320, A0A7W2CW67), pyk (H1V43_14990, A0A7W2D1C4)
  pyruvate + ATP = phosphoenolpyruvate + ADP + H(+) [RHEA:18157]
